MapMan bin: Protein modification > glycosylation > N-linked glycosylation > dolichol-phosphate-linked oligosaccharide precursor assembly > alpha-1,3-glucosyltransferase (ALG6)
Species: Oryza brachyantha
Database: MapMan bin assignment (PLAZA 5.0)
Identifier: 18.1.1.4.9
Parent bin: Protein modification > glycosylation > N-linked glycosylation > dolichol-phosphate-linked oligosaccharide precursor assembly

Genes assigned to this bin (1):
- LOC102718344 (probable dolichyl pyrophosphate Man9GlcNAc2 alpha-1,3-glucosyltransferase)
